4-hydroxytamoxifen, dexamethasone, and retinoic acids regulation of p27 expression
Mus musculus pathway, WikiPathways WP3879
This pathway was inferred from Homo sapiens pathway WP3879.gpml (WP3879_r142460) with a 96.0% conversion rate.
Classified as: cancer; cancer pathway; breast cancer; breast cancer pathway

This pathway is modeled after Figure 7 in the article ''Upstream molecular signaling pathways of p27(Kip1) expression: effects of 4-hydroxytamoxifen, dexamethasone, and retinoic acids'' (See Bibliography). Several anticancer agents up-regulate expression of p27, a cyclin-dpendent kinase inhibitor that blocks the transition from G1 to S phase. The pathways used by the anticancer agents (retinoic acids, 4-hydroxytamoxifen, dexamethasone) are shown above from human breast cancer cells.

Interactions:
- Eif4ebp1 {P} -> Mapk1:Mapk3 complex
- Mapk1:Mapk3 complex -> Mknk1:Mknk2 complex
- Mknk1:Mknk2 complex -> Eif4e
- Eif4e -> [Cap-independent translation initiation of p27 mRNA through its 5'UTR]
- [Cap-independent translation initiation of p27 mRNA through its 5'UTR] -| Cancer
- 4-Hydroxytamoxifen -> RTK (dashed line)
- 4-Hydroxytamoxifen -> Raf1
- 4-Hydroxytamoxifen -> Map3k11
- 4-Hydroxytamoxifen -> Mtor {P} (dashed line)
- RTK -> (Pik3ca, Pik3cb, Pik3cd, Pik3r1, Pik3r2, Pik3r3)
- (Pik3ca, Pik3cb, Pik3cd, Pik3r1, Pik3r2, Pik3r3) -> Akt1 {P}:Pbk complex
- Raf1 -> Map2k2:Map2k1 complex
- Map2k2:Map2k1 complex -> Mapk1:Mapk3 complex
- Map3k11 -> Map2k3
- Mtor {P} -> Eif4ebp1 {P}
- Eif4ebp1 {P} -> [Cap-independent translation initiation of p27 mRNA through its 5'UTR]
- Dexamethasone -> Mtor {P} (dashed line)
- Dexamethasone -> AMP/ATP ratio (dashed line)
- Dexamethasone -> Raf1
- Dexamethasone -> Map3k11
- Dexamethasone -> Prkaa1 {P} (dashed line)
- AMP/ATP ratio -> Prkaa1 {P}
- Prkaa1 {P} -> Tsc1:Tsc2 complex
- Tsc1:Tsc2 complex <-> Akt1 {P}:Pbk complex
- Tsc1:Tsc2 complex -> Mtor {P}
- LY 294, 002 -> (Pik3ca, Pik3cb, Pik3cd, Pik3r1, Pik3r2, Pik3r3)
- Rotenone -> AMP/ATP ratio
- Retinoic acids? -> Hypomethylation of 5' mRNA cap
- Hypomethylation of 5' mRNA cap -> [Cap-independent translation initiation of p27 mRNA through its 5'UTR]
- NSC119889 -> Hypomethylation of 5' mRNA cap
- Map2k6:Map2k3 complex -> Map3k5
- Map3k5 -> Mknk1:Mknk2 complex
- AICA riboside compound C -> Prkaa1 {P}
- Triciribine -> Akt1 {P}:Pbk complex
- PD98059 -> Map2k2:Map2k1 complex
- SB202190 -> Map3k5
- ERK inhibitor I -> Mapk1:Mapk3 complex

Genes and proteins (25): Mknk1, Eif4e, Prkaa1, Map2k6, Raf1, Map3k11, Map2k2, Akt1, Map3k5, Map2k1, Pbk, Mknk2, Mapk1, Tsc1, Mapk3, Map2k3, Mtor, Eif4ebp1, Tsc2, Pik3ca, Pik3cb, Pik3cd, Pik3r1, Pik3r2, Pik3r3

Metabolites: Triciribine, LY 294, 002, SB202190, Rotenone, PD98059, AICA riboside compound C, ERK inhibitor I, Retinoic acids?, NSC119889, 4-Hydroxytamoxifen, Dexamethasone

Linked pathways: Cap-independent translation initiation of p27 mRNA through its 5'UTR
Diagram labels: Pathway 1; Pathway 3; Pathway 2; Pathway 4
Notes on components:
- [Cap-independent translation initiation of p27 mRNA through its 5'UTR]: Identifier not found
References:
- Eto I (2010) Upstream molecular signaling pathways of p27(Kip1) expression: effects of 4-hydroxytamoxifen, dexamethasone, and retinoic acids. Cancer Cell Int. PMID 20170512